Others in Raoultella ornithinolytica 2 156 04 S1 C1
Subsystem of AGORA2 Raoultella ornithinolytica 2 156 04 S1 C1, a genome-scale metabolic model of Raoultella ornithinolytica 2 156 04 S1 C1, version 2.01. It holds 5 reactions and 9 genes.

1. 2,3-dihydroxybenzoate adenylate synthase (DHBS), EC 2.7.7.58
   2,3-Dihydroxybenzoate + ATP + H+ => (2,3-Dihydroxybenzoyl)adenylate + Diphosphate  (cytosol)
   Genes: AB00_RS20325

2. NG,NG-Dimethyl-L-arginine dimethylamidohydrolase (DMLARGAH), EC 3.5.3.18
   NG,NG-Dimethyl-L-arginine + H2O <=> L-citrulline + Dimethylamine  (cytosol)
   Genes: AB00_RS10465

3. Malonate decarboxylase (MALDC), EC 4.1.1.89
   Malonate + H+ => Acetate + CO2  (cytosol)
   Genes: unknown gene and AB00_RS13355 and AB00_RS13345 and AB00_RS13365 and AB00_RS13350 and unknown genes

4. NADPH protein-disulfide oxidoreductase (PRODTHLOX)
   NADP+ + Protein dithiol <=> H+ + NADPH + Protein disulfide  (cytosol)
   Genes: AB00_RS19535 or AB00_RS00835

5. Peptide-methionine thioredoxin-disulfide S-oxidoreductase (TRDOXOX)
   H2O + Peptide-L-methionine + Oxidized thioredoxin <=> Peptide-L-methionine (R)-S-oxide + Reduced thioredoxin  (cytosol)
   Genes: AB00_RS16390